Fatty acid biosynthesis in Olsenella profusa F0195

Class: Lipid metabolism. Proteins placed by automatic annotation (unreviewed entries).

Member: beta-ketoacyl-[acyl-carrier-protein] synthase III (EC 2.3.1.180). Genes: fabH (HMPREF1316_0969, U2TLG2)
  malonyl-[ACP] + acetyl-CoA + H(+) = 3-oxobutanoyl-[ACP] + CO2 + CoA [RHEA:12080]
Member: 3-oxoacyl-[acyl-carrier-protein] reductase (EC 1.1.1.100). Genes: fabG (HMPREF1316_0965, U2UV66)
  a (3R)-hydroxyacyl-[ACP] + NADP(+) = a 3-oxoacyl-[ACP] + NADPH + H(+) [RHEA:17397]
Member: beta-ketoacyl-[acyl-carrier-protein] synthase I (EC 2.3.1.41); beta-ketoacyl-[acyl-carrier-protein] synthase II (EC 2.3.1.179). Genes: fabF (HMPREF1316_0964, U2V2P4)
  a fatty acyl-[ACP] + malonyl-[ACP] + H(+) = a 3-oxoacyl-[ACP] + holo-[ACP] + CO2 [RHEA:22836]
  (9Z)-hexadecenoyl-[ACP] + malonyl-[ACP] + H(+) = 3-oxo-(11Z)-octadecenoyl-[ACP] + holo-[ACP] + CO2 [RHEA:55040]
Other members. Genes: accB (HMPREF1316_0963, U2UV26), acpP (HMPREF1316_0299, U2UZX5)
